(R)-pantothenate biosynthesis in Sphingomonas taxi

Class: Cofactor biosynthesis. Proteins placed by automatic annotation (unreviewed entries).

Sub-pathway: (R)-pantoate from 3-methyl-2-oxobutanoate
Step 1 of 2: 3-methyl-2-oxobutanoate hydroxymethyltransferase (EC 2.1.2.11). Genes: panB (MC45_06655, A0A097EEY2)
  (6R)-5,10-methylene-5,6,7,8-tetrahydrofolate + 3-methyl-2-oxobutanoate + H2O = 2-dehydropantoate + (6S)-5,6,7,8-tetrahydrofolate [RHEA:11824]

Sub-pathway: (R)-pantothenate from (R)-pantoate and beta-alanine
Step 1 of 1: pantoate--beta-alanine ligase (AMP-forming) (EC 6.3.2.1). Genes: panC (MC45_17195, A0A097EJQ1)
  (R)-pantoate + beta-alanine + ATP = (R)-pantothenate + AMP + diphosphate + H(+) [RHEA:10912]
